Pathway: Nicotinate and nicotinamide metabolism - Mucilaginibacter ginsenosidivorans
KEGG pathway mgin00760
Organism: Mucilaginibacter ginsenosidivorans (Prokaryotes > Bacteria > Bacteroidota > Mucilaginibacter)
Projected from a reference pathway through KEGG orthologs, so not all of it need apply to this organism.
Class: Metabolism > Metabolism of cofactors and vitamins

[NAD biosynthesis, aspartate => quinolinate => NAD (module M00115, complete in this genome)]
(1) L-Aspartate => Iminoaspartate. L-Aspartate + Oxygen <=> Iminoaspartate + Hydrogen peroxide (R00481, EC 1.4.3.16). Catalysed by L-aspartate oxidase: nadB (FRZ54_03535).
(2) Iminoaspartate => Quinolinate. Quinolinate + 2 H2O + Orthophosphate <=> Iminoaspartate + Glycerone phosphate (R04292, EC 2.5.1.72). Catalysed by quinolinate synthase: nadA (FRZ54_03540).
(3) Quinolinate => Nicotinate D-ribonucleotide. Nicotinate D-ribonucleotide + Diphosphate + CO2 <=> Quinolinate + 5-Phospho-alpha-D-ribose 1-diphosphate (R03348, EC 2.4.2.19). Catalysed by nicotinate-nucleotide pyrophosphorylase (carboxylating): nadC (FRZ54_21280).
(4) Nicotinate D-ribonucleotide <=> Deamino-NAD+. ATP + Nicotinate D-ribonucleotide <=> Diphosphate + Deamino-NAD+ (R03005, EC 2.7.7.18). Catalysed by nicotinate-nucleotide adenylyltransferase: FRZ54_01145.
(5) Deamino-NAD+ => NAD+. ATP + Deamino-NAD+ + L-Glutamine + H2O <=> AMP + Diphosphate + NAD+ + L-Glutamate (R00257, EC 6.3.5.1). Catalysed by NAD+ synthase (glutamine-hydrolysing): FRZ54_23890.

[Further reactions]
Succinate semialdehyde => Succinate. Succinate semialdehyde + NAD+ + H2O <=> Succinate + NADH + H+ (R00713, EC 1.2.1.16). Catalysed by succinate-semialdehyde dehydrogenase / glutarate-semialdehyde dehydrogenase: FRZ54_18270.
Succinate semialdehyde => Succinate. Succinate semialdehyde + NADP+ + H2O <=> Succinate + NADPH + H+ (R00714, EC 1.2.1.16, 1.2.1.79). Catalysed by succinate-semialdehyde dehydrogenase / glutarate-semialdehyde dehydrogenase: FRZ54_18270.
Nicotinate D-ribonucleotide => Nicotinate D-ribonucleoside. Nicotinate D-ribonucleotide + H2O <=> Nicotinate D-ribonucleoside + Orthophosphate (R03346, EC 3.1.3.5). Catalysed by 5'-nucleotidase: FRZ54_17220; 5'/3'-nucleotidase: surE (FRZ54_09925).
Nicotinate D-ribonucleoside <=> Nicotinate. Nicotinate D-ribonucleoside + Orthophosphate <=> Nicotinate + alpha-D-Ribose 1-phosphate + H+ (R02295, EC 2.4.2.1). Catalysed by purine-nucleoside phosphorylase: FRZ54_23055.
Nicotinamide D-ribonucleotide <=> NAD+. ATP + Nicotinamide D-ribonucleotide <=> Diphosphate + NAD+ (R00137, EC 2.7.7.18). Catalysed by nicotinate-nucleotide adenylyltransferase: FRZ54_01145.
NAD+ => NADP+. ATP + NAD+ <=> ADP + NADP+ (R00104, EC 2.7.1.23). Catalysed by NAD+ kinase: FRZ54_21465.
NAD+ => Nicotinamide. NAD+ + Histone N6-acetyl-L-lysine + H2O <=> Nicotinamide + Histone-L-lysine + O-Acetyl-ADP-ribose + H+ (R10633, EC 2.3.1.286). Catalysed by NAD-dependent protein deacetylase/lipoamidase: FRZ54_17315.
NAD+ => Nicotinamide. NAD+ + Protein N6-acetyl-L-lysine + H2O <=> Nicotinamide + Protein lysine + O-Acetyl-ADP-ribose + H+ (R10634, EC 2.3.1.286). Catalysed by NAD-dependent protein deacetylase/lipoamidase: FRZ54_17315.
Nicotinamide D-ribonucleotide => Nicotinamide-beta-riboside. Nicotinamide D-ribonucleotide + H2O <=> Nicotinamide-beta-riboside + Orthophosphate (R02323, EC 3.1.3.5). Catalysed by 5'-nucleotidase: FRZ54_17220; 5'/3'-nucleotidase: surE.
Nicotinamide-beta-riboside <=> Nicotinamide. Nicotinamide-beta-riboside + Orthophosphate <=> Nicotinamide + alpha-D-Ribose 1-phosphate (R02294, EC 2.4.2.1). Catalysed by purine-nucleoside phosphorylase: FRZ54_23055.

[Modules complete in this genome]
NAD biosynthesis, aspartate => quinolinate => NAD (M00115)
